Endocytosis - Pezoporus occidentalis (night parrot)
KEGG pathway pocc04144
Organism: Pezoporus occidentalis (night parrot) (Eukaryotes > Animals > Birds > Psittaciformes)
Genes are placed on KEGG's reference pathway by orthology. The organism may not use every step.
Only part of this genome's gene assignments is listed here.
Class: Cellular Processes > Transport and catabolism

Interactions and regulation (reference wiring, genes placed by orthology):
  TGFBR2/134157658 [TGFBR2] phosphorylates SMAD2/SMAD3.
  The complex of SH3KBP1 + SH3GLB1 + CBL binds EGFR group (EGFR, PDGFRA, FGFR2, FGFR3, FGFR4, IGF1R).
  The complex of EPN2/EPN3 + EPS15L1/EPS15 binds EGFR group.
  CBL/NEDD4L/MDM2 ubiquitinates EGFR group.
  The complex of GRK7 group (GRK7, GRK6, GRK5, GRK4) + ARRB1 phosphorylates CXCR4/134165273 [CCR5]/134158119 [CXCR2].
  RHOA binds IL2RB.
  SRC phosphorylates CAV1/CAV2/CAV3.
  RAB11FIP2 binds RAB11A/134170475 [RAB11A].
  VPS45 binds RBSN.
  RBSN binds RAB4A.
  RAB4A binds RUFY2/RUFY1.
  CHMP1B binds CHMP2A.

Genes:
  PIP5K1B (134166435): 1-phosphatidylinositol-4-phosphate 5-kinase [K00889; EC 2.7.1.68]
  PIP5K1C (134171870): 1-phosphatidylinositol-4-phosphate 5-kinase [K00889; EC 2.7.1.68]
  PIP5K1A (134175936): 1-phosphatidylinositol-4-phosphate 5-kinase [K00889; EC 2.7.1.68]
  GRK7 (134174222): rhodopsin kinase [K00909; EC 2.7.11.14]
  PLD1 (134155776): phospholipase D1/2 [K01115; EC 3.1.4.4]
  DNM3 (134162409): dynamin 1/3 [K01528; EC 3.6.5.5]
  DNM1 (134175389): dynamin 1/3 [K01528; EC 3.6.5.5]
  HSPA8 (134158652): heat shock 70kDa protein 1/6/8 [K03283]
  134165273: C-C chemokine receptor type 5 [K04180]
  CXCR4 (134157335): C-X-C chemokine receptor type 4 [K04189]
  PARD3 (134165117): partitioning defective protein 3 [K04237]
  EGFR (134167097): epidermal growth factor receptor [K04361; EC 2.7.10.1]
  PDGFRA (134157732): platelet-derived growth factor receptor alpha [K04363; EC 2.7.10.1]
  TGFBR2 (134155931): TGF-beta receptor type-2 [K04388; EC 2.7.11.30]
  134157658: TGF-beta receptor type-2 [K04388; EC 2.7.11.30]
  CDC42 (134167556): cell division control protein 42 [K04393]
  ARRB1 (134169506): beta-arrestin [K04439]
  SMAD2 (134160089): mothers against decapentaplegic homolog 2 [K04500]
  RHOA (134159571): Ras homolog gene family, member A [K04513]
  CLTB (134158011): clathrin light chain B [K04645]
  CLTC (134162853): clathrin heavy chain [K04646]
  CLTCL1 (134170211): clathrin heavy chain [K04646]
  ZFYVE16 (134161230): MAD, mothers against decapentaplegic interacting protein [K04679]
  ZFYVE9 (134165943): MAD, mothers against decapentaplegic interacting protein [K04679]
  CBL (134163069): E3 ubiquitin-protein ligase CBL [K04707; EC 2.3.2.27]
  134158119: C-X-C chemokine receptor type 2 [K05050]
  IL2RB (134155448): interleukin 2 receptor beta [K05069]
  IGF1R (134170299): insulin-like growth factor 1 receptor [K05087; EC 2.7.10.1]
  FGFR2 (134172263): fibroblast growth factor receptor 2 [K05093; EC 2.7.10.1]
  FGFR3 (134174067): fibroblast growth factor receptor 3 [K05094; EC 2.7.10.1]
  FGFR4 (134158023): fibroblast growth factor receptor 4 [K05095; EC 2.7.10.1]
  SRC (134175889): tyrosine-protein kinase Src [K05704; EC 2.7.10.2]
  GIT1 (134165541): G protein-coupled receptor kinase interactor 1 [K05737]
  ARPC5 (134155258): actin related protein 2/3 complex, subunit 5 [K05754]
  ARPC4 (134170352): actin related protein 2/3 complex, subunit 4 [K05755]
  ARPC1A (134161021): actin related protein 2/3 complex, subunit 1A/1B [K05757]
  ARPC1B (134161022): actin related protein 2/3 complex, subunit 1A/1B [K05757]
  ARPC2 (134158117): actin related protein 2/3 complex, subunit 2 [K05758]
  PRKCI (134155817): atypical protein kinase C iota type [K06069; EC 2.7.11.13]
  PARD6B (134161258): partitioning defective protein 6 [K06093]
  PARD6A (134164985): partitioning defective protein 6 [K06093]
  PARD6G (134165172): partitioning defective protein 6 [K06093]
  CAV1 (134159077): caveolin 1 [K06278]
  TFRC (134168904): transferrin receptor [K06503]
  IGF2R (134175651): insulin-like growth factor 2 receptor [K06564]
  MDM2 (134161138): E3 ubiquitin-protein ligase Mdm2 [K06643; EC 2.3.2.27]
  RAB4A (134175634): Ras-related protein Rab-4A [K07879]
  RAB5A (134155171): Ras-related protein Rab-5A [K07887]
  RAB5B (134169799): Ras-related protein Rab-5B [K07888]
  RAB5C (134168220): Ras-related protein Rab-5C [K07889]
  RAB7A (134172914): Ras-related protein Rab-7A [K07897; EC 3.6.5.2]
  RAB8A (134163662): Ras-related protein Rab-8A [K07901]
  RAB10 (134165622): Ras-related protein Rab-10 [K07903]
  RAB11A (134155032): Ras-related protein Rab-11A [K07904]
  134170475: Ras-related protein Rab-11A [K07904]
  ARF1 (134156152): ADP-ribosylation factor 1/2 [K07937]
  ARF4 (134159605): ADP-ribosylation factor 4 [K07939]
  ARF5 (134161109): ADP-ribosylation factor 5 [K07940]
  ARF6 (134172484): ADP-ribosylation factor 6 [K07941]
  GRK6 (134158031): G protein-coupled receptor kinase [K08291; EC 2.7.11.16]
  GRK5 (134172279): G protein-coupled receptor kinase [K08291; EC 2.7.11.16]
  GRK4 (134174098): G protein-coupled receptor kinase [K08291; EC 2.7.11.16]
  DNAJC6 (134166619): DnaJ homolog subfamily C member 6 [K09526]
  CAPZA2 (134159079): F-actin-capping protein subunit alpha [K10364]
  CAPZA1 (134167681): F-actin-capping protein subunit alpha [K10364]
  CAPZB (134165779): F-actin-capping protein subunit beta [K10365]
  KIF5B (134162959): kinesin family member 5 (plus-end-directed kinesin ATPase) [K10396; EC 5.6.1.3]
  KIF5C (134173604): kinesin family member 5 (plus-end-directed kinesin ATPase) [K10396; EC 5.6.1.3]
  KIF5A (134175498): kinesin family member 5 (plus-end-directed kinesin ATPase) [K10396; EC 5.6.1.3]
  SH3GLB1 (134160777): endophilin-B1 [K11248]
  AP2A2 (134163890): AP-2 complex subunit alpha [K11824]
  AP2B1 (134161743): AP-2 complex subunit beta-1 [K11825]
  AP2M1 (134155788): AP-2 complex subunit mu-1 [K11826]
  USP8 (134168929): ubiquitin carboxyl-terminal hydrolase 8 [K11839; EC 3.4.19.12]
  STAMBP (134164818): STAM-binding protein [K11866; EC 3.4.19.12]
  HGS (134167624): hepatocyte growth factor-regulated tyrosine kinase substrate [K12182]
  TSG101 (134168443): ESCRT-I complex subunit TSG101 [K12183]
  VPS28 (134155047): ESCRT-I complex subunit VPS28 [K12184]
  VPS37B (134167331): ESCRT-I complex subunit VPS37 [K12185]
  VPS37A (134174860): ESCRT-I complex subunit VPS37 [K12185]
  SNF8 (134167666): ESCRT-II complex subunit VPS22 [K12188]
  VPS25 (134168780): ESCRT-II complex subunit VPS25 [K12189]
  VPS36 (134163775): ESCRT-II complex subunit VPS36 [K12190]
  CHMP2A (134172688): charged multivesicular body protein 2A [K12191]
  CHMP1B (134174853): charged multivesicular body protein 1 [K12197]
  CHMP5 (134159730): charged multivesicular body protein 5 [K12198]
  SH3KBP1 (134156057): SH3 domain-containing kinase-binding protein 1 [K12470]
  EPN2 (134163834): epsin [K12471]
  EPN3 (134174645): epsin [K12471]
  EPS15L1 (134163658): epidermal growth factor receptor substrate 15 [K12472]
  EPS15 (134165946): epidermal growth factor receptor substrate 15 [K12472]
  DAB2 (134162017): disabled homolog 2 [K12475]
  EHD4 (134172545): EH domain-containing protein 4 [K12477]
  EEA1 (134171341): early endosome antigen 1 [K12478]
  VPS45 (134170908): vacuolar protein sorting-associated protein 45 [K12479]
  RABEP1 (134161767): Rab GTPase-binding effector protein 1 [K12480]
  RBSN (134172675): rabenosyn-5 [K12481]
  RUFY2 (134169700): RUN and FYVE domain-containing protein 1/2 [K12482]
  RUFY1 (134173691): RUN and FYVE domain-containing protein 1/2 [K12482]
  RAB11FIP2 (134172290): Rab11 family-interacting protein 1/2/5 [K12484]
  SMAP1 (134158356): stromal membrane-associated protein [K12486]
  SMAP2 (134164661): stromal membrane-associated protein [K12486]
  GIT2 (134162266): G protein-coupled receptor kinase interactor 2 [K12487]
  ASAP1 (134167875): Arf-GAP with SH3 domain, ANK repeat and PH domain-containing protein [K12488]
  ASAP2 (134171919): Arf-GAP with SH3 domain, ANK repeat and PH domain-containing protein [K12488]
  ASAP3 (134172155): Arf-GAP with SH3 domain, ANK repeat and PH domain-containing protein [K12488]
  ACAP2 (134155802): Arf-GAP with coiled-coil, ANK repeat and PH domain-containing protein [K12489]
  ACAP3 (134164391): Arf-GAP with coiled-coil, ANK repeat and PH domain-containing protein [K12489]
  ARFGAP3 (134172073): ADP-ribosylation factor GTPase-activating protein 2/3 [K12493]
  ARFGAP2 (134172608): ADP-ribosylation factor GTPase-activating protein 2/3 [K12493]
  PSD2 (134156870): PH and SEC7 domain-containing protein [K12494]
  PSD (134157625): PH and SEC7 domain-containing protein [K12494]
  PSD3 (134159141): PH and SEC7 domain-containing protein [K12494]
  IQSEC3 (134162588): IQ motif and SEC7 domain-containing protein [K12495]
  IQSEC1 (134164549): IQ motif and SEC7 domain-containing protein [K12495]
  CAV2 (134159076): caveolin 2 [K12958]
  CAV3 (134159628): caveolin 3 [K12959]
  NEDD4L (134169095): E3 ubiquitin-protein ligase NEDD4-like [K13305; EC 2.3.2.26]
  CHMP7 (134162772): charged multivesicular body protein 7 [K15053]
  SNX4 (134157666): sorting nexin-4 [K17919]
  ARAP1 (134171525): Arf-GAP with Rho-GAP domain, ANK repeat and PH domain-containing protein 1 [K18439]
  ARAP2 (134163690): Arf-GAP with Rho-GAP domain, ANK repeat and PH domain-containing protein 2 [K18440]
  CYTH4 (134155428): cytohesin [K18441]
  134163837: cytohesin [K18441]
  CYTH1 (134167636): cytohesin [K18441]
  CYTH3 (134171685): cytohesin [K18441]
  GBF1 (134157624): Golgi-specific brefeldin A-resistance guanine nucleotide exchange factor 1 [K18443]
  WASHC1 (134162584): WASH complex subunit 1 [K18461]
  WASHC3 (134162498): WASH complex subunit 3 [K18463]
  WASHC5 (134167889): WASH complex subunit 5 [K18464]
  WASHC4 (134162468): WASH complex subunit 4 [K18465]
  VPS26A (134160052): vacuolar protein sorting-associated protein 26A/B [K18466]
  VPS26B (134164330): vacuolar protein sorting-associated protein 26A/B [K18466]
  VPS29 (134161473): vacuolar protein sorting-associated protein 29 [K18467]
  134170191: vacuolar protein sorting-associated protein 29 [K18467]
  VPS35 (134167401): vacuolar protein sorting-associated protein 35 [K18468]
  ACTR3 (134157054): actin-related protein 3 [K18584]
  ACTR3B (134165072): actin-related protein 3 [K18584]
  SPART (134161827): spartin [K19366]
  SPG21 (134176023): maspardin [K19367]
  ZFYVE27 (134159470): protrudin [K19368]
  WIPF1 (134162242): WAS/WASL-interacting protein [K19475]
  WIPF2 (134172724): WAS/WASL-interacting protein [K19475]
  IST1 (134160742): vacuolar protein sorting-associated protein IST1 [K19476]
  SMAD3 (134155007): mothers against decapentaplegic homolog 3 [K23605]
  WASL (134159108): neural Wiskott-Aldrich syndrome protein [K23612]
